Molybdopterin biosynthesis in Spartinivicinus ruber S2-4-1H

Genome GCF_011009015.1 (Gammaproteobacteria); 11 of 12 orthologous groups present.

- ModA, ABC-type molybdate transport system, periplasmic component (COG0725): G4Y78_RS25955 (WP_163835875.1, 253 aa)
- ModB, ABC-type molybdate transport system, permease component (COG4149): G4Y78_RS25960 (WP_163835876.1, 235 aa)
- ModC, ABC-type molybdate transport system, ATPase component (COG4148): G4Y78_RS25965 (WP_163835877.1, 366 aa)
- MoaA, GTP 3',8-cyclase MoaA (COG2896; EC 4.1.99.22): G4Y78_RS08945 (WP_163832694.1, 330 aa)
  GTP + AH2 + S-adenosyl-L-methionine = (8S)-3',8-cyclo-7,8-dihydroguanosine 5'-triphosphate + 5'-deoxyadenosine + L-methionine + A + H(+)
- MoaC, Molybdenum cofactor biosynthesis enzyme MoaC (COG0315; EC 4.6.1.17): G4Y78_RS21130 (WP_163834884.1, 165 aa)
  (8S)-3',8-cyclo-7,8-dihydroguanosine 5'-triphosphate = cyclic pyranopterin phosphate + diphosphate
- MoaE, Molybdopterin synthase catalytic subunit MoaE (COG0314; EC 2.8.1.12): G4Y78_RS21140 (WP_163834886.1, 148 aa)
  2 [molybdopterin-synthase sulfur-carrier protein]-C-terminal-Gly-aminoethanethioate + cyclic pyranopterin phosphate + H2O = molybdopterin + 2 [molybdopterin-synthase sulfur-carrier protein]-C-terminal Gly-Gly + 2 H(+)
- MoaD, Molybdopterin synthase sulfur carrier subunit MoaD (COG1977; EC 2.8.1.12): G4Y78_RS21135 (WP_163834885.1, 81 aa), G4Y78_RS27460 (WP_163836128.1, 89 aa)
  2 [molybdopterin-synthase sulfur-carrier protein]-C-terminal-Gly-aminoethanethioate + cyclic pyranopterin phosphate + H2O = molybdopterin + 2 [molybdopterin-synthase sulfur-carrier protein]-C-terminal Gly-Gly + 2 H(+)
- MobA, Molybdopterin-guanine dinucleotide biosynthesis protein A (COG0746; EC 2.7.7.77): G4Y78_RS16445 (WP_163834056.1, 215 aa)
  Mo-molybdopterin + GTP + H(+) = Mo-molybdopterin guanine dinucleotide + diphosphate
- ThiF, Molybdopterin biosynthesis adenylyltransferase (COG0476; EC 2.7.7.80): G4Y78_RS04740 (WP_163831939.1, 469 aa), G4Y78_RS07605 (WP_163832459.1, 257 aa), G4Y78_RS27455 (WP_163836127.1, 254 aa)
  [molybdopterin-synthase sulfur-carrier protein]-C-terminal Gly-Gly + ATP + H(+) = [molybdopterin-synthase sulfur-carrier protein]-C-terminal Gly-Gly-AMP + diphosphate
- MoeA, Molybdopterin Mo-transferase (COG0303; EC 2.10.1.1): G4Y78_RS08940 (WP_163832693.1, 407 aa)
  adenylyl-molybdopterin + molybdate = Mo-molybdopterin + AMP + H(+)
- MoaB, Molybdopterin adenylyltransferase MoaB/MogA (COG0521; EC 2.7.7.75): G4Y78_RS08935 (WP_163832692.1, 170 aa)
  molybdopterin + ATP + H(+) = adenylyl-molybdopterin + diphosphate
Not found in this genome: MobB (COG1763)
